Molybdopterin biosynthesis in Thetidibacter halocola

Class: Cofactor biosynthesis. Proteins placed by automatic annotation (unreviewed entries).

Member: molybdopterin synthase (EC 2.8.1.12). Genes: KB874_06315 (A0A8J7WE81)
  2 [molybdopterin-synthase sulfur-carrier protein]-C-terminal-Gly-aminoethanethioate + cyclic pyranopterin phosphate + H2O = molybdopterin + 2 [molybdopterin-synthase sulfur-carrier protein]-C-terminal Gly-Gly + 2 H(+) [RHEA:26333]
Member: molybdopterin molybdotransferase (EC 2.10.1.1). Genes: KB874_02690 (A0A8J7WAQ9), KB874_11620 (A0A8J8B8H2), KB874_20565 (A0A8J8B9H0)
  adenylyl-molybdopterin + molybdate = Mo-molybdopterin + AMP + H(+) [RHEA:35047]
Member: GTP 3',8-cyclase (EC 4.1.99.22). Genes: moaA (KB874_05645, A0A8J7WBB0)
  GTP + AH2 + S-adenosyl-L-methionine = (8S)-3',8-cyclo-7,8-dihydroguanosine 5'-triphosphate + 5'-deoxyadenosine + L-methionine + A + H(+) [RHEA:49576]
Member: cyclic pyranopterin monophosphate synthase (EC 4.6.1.17). Genes: moaC (KB874_02685, A0A8J7WD94)
  (8S)-3',8-cyclo-7,8-dihydroguanosine 5'-triphosphate = cyclic pyranopterin phosphate + diphosphate [RHEA:49580]
Other members. Genes: KB874_09415 (A0A8J7WB80), moaB (KB874_19970, A0A8J7WEY8)
